A KEGG organism pathway
Organism: Tepidiforma bonchosmolovskayae (Prokaryotes > Bacteria > Chloroflexota > Tepidiforma)
Projected from a reference pathway through KEGG orthologs, so not all of it need apply to this organism.

Reaction sequence 1
Step 1: L-Aspartate => Iminoaspartate. L-Aspartate + Oxygen <=> Iminoaspartate + Hydrogen peroxide (R00481, EC 1.4.3.16). Catalysed by L-aspartate oxidase: Tbon_12825.
Step 2: Iminoaspartate => Quinolinate. Quinolinate + 2 H2O + Orthophosphate <=> Iminoaspartate + Glycerone phosphate (R04292, EC 2.5.1.72). Catalysed by quinolinate synthase: nadA (Tbon_12490).
Step 3: Quinolinate => Nicotinate D-ribonucleotide. Nicotinate D-ribonucleotide + Diphosphate + CO2 <=> Quinolinate + 5-Phospho-alpha-D-ribose 1-diphosphate (R03348, EC 2.4.2.19). Catalysed by nicotinate-nucleotide pyrophosphorylase (carboxylating): nadC (Tbon_12820).
Step 4: Nicotinate D-ribonucleotide <=> Deamino-NAD+. ATP + Nicotinate D-ribonucleotide <=> Diphosphate + Deamino-NAD+ (R03005, EC 2.7.7.1, 2.7.7.18). Catalysed by nicotinate-nucleotide adenylyltransferase: nadD (Tbon_08440); nicotinamide-nucleotide adenylyltransferase: Tbon_03600.
Step 5: Deamino-NAD+ => NAD+. ATP + Deamino-NAD+ + L-Glutamine + H2O <=> AMP + Diphosphate + NAD+ + L-Glutamate (R00257, EC 6.3.5.1). Catalysed by NAD+ synthase (glutamine-hydrolysing): Tbon_02895.

Further reactions
* Nicotinamide D-ribonucleotide <=> NAD+. ATP + Nicotinamide D-ribonucleotide <=> Diphosphate + NAD+ (R00137, EC 2.7.7.1, 2.7.7.18). Catalysed by nicotinate-nucleotide adenylyltransferase: nadD; nicotinamide-nucleotide adenylyltransferase: Tbon_03600.
* NAD+ => NADP+. ATP + NAD+ <=> ADP + NADP+ (R00104, EC 2.7.1.23). Catalysed by NAD+ kinase: Tbon_01500.
* NAD+ => Nicotinamide. NAD+ + Histone N6-acetyl-L-lysine + H2O <=> Nicotinamide + Histone-L-lysine + O-Acetyl-ADP-ribose + H+ (R10633, EC 2.3.1.286). Catalysed by NAD-dependent protein deacetylase/lipoamidase: Tbon_05805, Tbon_12290.
* NAD+ => Nicotinamide. NAD+ + Protein N6-acetyl-L-lysine + H2O <=> Nicotinamide + Protein lysine + O-Acetyl-ADP-ribose + H+ (R10634, EC 2.3.1.286). Catalysed by NAD-dependent protein deacetylase/lipoamidase: Tbon_05805, Tbon_12290.
* Nicotinamide D-ribonucleotide => Nicotinate D-ribonucleotide. Nicotinamide D-ribonucleotide + H2O <=> Nicotinate D-ribonucleotide + Ammonia (R02322, EC 3.5.1.42). Catalysed by nicotinamide-nucleotide amidase: Tbon_01015.

This pathway is Nicotinate and nicotinamide metabolism - Tepidiforma bonchosmolovskayae.
KEGG pathway tbh00760
Class: Metabolism > Metabolism of cofactors and vitamins

Modules complete in this genome
* NAD biosynthesis, aspartate => quinolinate => NAD (M00115)
